beta-Alanine metabolism in Aeromonas bestiarum
Subsystem of Aeromonas_bestiarum_S12_bc12_testmultiplegenomes (TheMEMOLab/SalmonMicrobialGenomeAtlas_SMGA), a genome-scale metabolic model of Aeromonas bestiarum. It holds 4 reactions and 7 genes.
The model file names no subsystems; reactions are grouped by the subsystem or pathway that their identifiers have in BiGG, VMH, KEGG or MetaCyc, so a group may be only a fragment of its pathway.

1. 3 Oxopropanoate NAD plus oxidoreductase decarboxylating CoA acetylating, EC 1.2.1.18, 1.2.1.27
   NAD+ + CoA + Malonate semialdehyde <=> CO2 + NADH + Acetyl-CoA  (cytosol)
   Genes: Aeromonas_bestiarum_S12_bc12__testmultiplegenomes.RAST.CDS.2338

2. L Alanine 3 oxopropanoate aminotransferase, EC 2.6.1.18
   L-Alanine + Malonate semialdehyde <=> Pyruvate + Beta-Alanine  (cytosol)
   Genes: Aeromonas_bestiarum_S12_bc12__testmultiplegenomes.RAST.CDS.70 or Aeromonas_bestiarum_S12_bc12__testmultiplegenomes.RAST.CDS.4265

3. 3 aminopropanal NAD plus oxidoreductase, EC 1.2.1.-, 1.2.1.19, 1.2.1.3
   2 H+ + NADH + Beta-Alanine <=> H2O + NAD+ + Beta-Aminopropion aldehyde  (cytosol)
   Genes: Aeromonas_bestiarum_S12_bc12__testmultiplegenomes.RAST.CDS.3161 or Aeromonas_bestiarum_S12_bc12__testmultiplegenomes.RAST.CDS.4267 or Aeromonas_bestiarum_S12_bc12__testmultiplegenomes.RAST.CDS.2831

4. Pantoate beta alanine ligase AMP forming, EC 6.3.2.1
   ATP + Beta-Alanine + pant_R => 2 H+ + Diphosphate + AMP + pnto_R  (cytosol)
   Genes: Aeromonas_bestiarum_S12_bc12__testmultiplegenomes.RAST.CDS.697